One subsystem of EMBL GEMs Pseudoalteromonas rubra SCSIO 6842, a genome-scale metabolic model of Pseudoalteromonas rubra SCSIO 6842: 29 reactions and 9 genes.
The model file names no subsystems; reactions are grouped by the subsystem or pathway that their identifiers have in BiGG, VMH, KEGG or MetaCyc, so a group may be only a fragment of its pathway.

reaction | equation | compartment | EC | gene rule | PMID
3,4DHBZt2 | 3,4-Dihydroxybenzoate [extracellular space] <=> 3,4-Dihydroxybenzoate [periplasm] | several | - | WP_058795840.1 | -
3OXOADPt LPAREN ex RPAREN | 3-Oxoadipate [extracellular space] <=> 3-Oxoadipate [periplasm] | several | - | - | -
Aerobactin secretion (to extracellular) | Aerobactin minus Fe3 [periplasm] + H+ [periplasm] => H+ [cytosol] + Aerobactin minus Fe3 [extracellular space] | several | - | - | -
Aerobactin transport via ton system (extracellular) | Aerobactin [extracellular space] + H+ [periplasm] => H+ [cytosol] + Aerobactin [periplasm] | several | - | - | -
Benzaldehyde transport via diffusion (Extra-organism to periplasm) | Benzaldehyde [periplasm] <=> Benzaldehyde [extracellular space] | several | - | WP_058794999.1 | -
Deoxyadenosine transport via diffusion (extracellular to periplasm) | Deoxyadenosine [extracellular space] <=> Deoxyadenosine [periplasm] | several | - | - | -
Deoxycytidine transport via diffusion (extracellular to periplasm) | Deoxycytidine [extracellular space] <=> Deoxycytidine [periplasm] | several | - | - | -
Fatty acid (dodecanoate) transport via facilitated irreversible diffusion (extracellular to periplasm) | Dodecanoate (n-C12:0) [extracellular space] => Dodecanoate (n-C12:0) [periplasm] | several | - | WP_058797172.1 | -
Deoxyuridine transport via diffusion (extracellular to periplasm) | Deoxyuridine [extracellular space] <=> Deoxyuridine [periplasm] | several | - | - | -
Fe-enterobactin transport via ton system (extracellular) | Fe-enterobactin [extracellular space] + H+ [periplasm] => H+ [cytosol] + Fe-enterobactin [periplasm] | several | - | tolQ [WP_010382197_1] and WP_058795850.1 and WP_058796136.1 | -
Guanine transport via diffusion (extracellular to periplasm) | Guanine [extracellular space] <=> Guanine [periplasm] | several | - | WP_058794999.1 | -
Bicarbonate transport via diffusion (extracellular to periplasm) | Bicarbonate [extracellular space] <=> Bicarbonate [periplasm] | several | - | - | -
Hexadecanoate transport via facilitated irreversible diffusion (extracellular to periplasm) | Hexadecanoate (n-C16:0) [extracellular space] => Hexadecanoate (n-C16:0) [periplasm] | several | - | WP_058797172.1 | -
Hexadecenoate transport via facilitated irreversible diffusion (extracellular to periplasm) | Hexadecenoate (n-C16:1) [extracellular space] => Hexadecenoate (n-C16:1) [periplasm] | several | - | WP_058797172.1 | -
4-hydroxyphenylacetate transport via diffusion (extracellular to periplasm) | 4-Hydroxyphenylacetate [extracellular space] <=> 4-Hydroxyphenylacetate [periplasm] | several | - | - | -
Isobutyrate transport via diffusion (extracellular to periplasm) | Isobutyrate [extracellular space] <=> Isobutyrate [periplasm] | several | - | WP_058794999.1 | -
Inosine transport via diffusion (extracellular to periplasm) | Inosine [extracellular space] <=> Inosine [periplasm] | several | - | - | -
KDO(2)-lipid IV A transport via vector (periplasm to extracellular) | KDO(2)-lipid IV(A) [periplasm] => KDO(2)-lipid IV(A) [extracellular space] | several | - | - | -
Octadecanoate transport via facilitated irreversible diffusion (extracellular to periplasm) | Octadecanoate (n-C18:0) [extracellular space] => Octadecanoate (n-C18:0) [periplasm] | several | - | WP_058797172.1 | -
Octadecenoate (n-C18:1) transport via facilitated irreversible diffusion (extracellular to periplasm) | Octadecenoate (n-C18:1) [extracellular space] => Octadecenoate (n-C18:1) [periplasm] | several | - | WP_058797172.1 | -
Oxalate:Formate antiporter (extracellular to periplasm) | Oxalate [extracellular space] <=> Oxalate [periplasm] | several | - | WP_058794999.1 | -
Toluene  outer membrane porin transport | Toluene [extracellular space] <=> Toluene [periplasm] | several | - | WP_058794999.1 | -
Tetradecanoate transport via facilitated irreversible diffusion (extracellular to periplasm) | Tetradecanoate (n-C14:0) [extracellular space] => Tetradecanoate (n-C14:0) [periplasm] | several | - | WP_058797172.1 | -
Tetradecenoate transport via facilitated irreversible diffusion (extracellular to periplasm) | Tetradecenoate (n-C14:1) [extracellular space] => Tetradecenoate (n-C14:1) [periplasm] | several | - | WP_058797172.1 | -
Uridine transport via diffusion (extracellular to periplasm) | Uridine [extracellular space] <=> Uridine [periplasm] | several | - | - | -
Novobiocin transport via diffusion (extracellular to periplasm) | Novobiocin [extracellular space] <=> Novobiocin [periplasm] | several | - | none (spontaneous) | -
Novobiocin transport via TolC system | H+ [periplasm] + Novobiocin [periplasm] => H+ [cytosol] + Novobiocin [extracellular space] | several | - | WP_058795523.1 and WP_058795524.1 and WP_058797263.1 | -
Rifampin transport via diffusion (extracellular to periplasm) | Rifampin [extracellular space] <=> Rifampin [periplasm] | several | - | none (spontaneous) | -
Rifampin transport via TolC system | H+ [periplasm] + Rifampin [periplasm] => H+ [cytosol] + Rifampin [extracellular space] | several | - | WP_058795523.1 and WP_058795524.1 and WP_058797263.1 | -

Genes: WP_058795840.1, WP_058794999.1, WP_058797172.1, tolQ, WP_058795850.1, WP_058796136.1, WP_058795523.1, WP_058795524.1, WP_058797263.1

Subsystem: Transport, Outer Membrane